AGORA2 Dorea longicatena ERR2221271: Phenylalanine metabolism
Organism: Dorea longicatena ERR2221271
10 reactions and 13 genes.

- D-Erythrose 4-phosphate + H2O + Phosphoenolpyruvate → 2-Dehydro-3-deoxy-D-arabino-heptonate 7-phosphate + phosphate in the cytosol. 3-deoxy-D-arabino-heptulosonate 7-phosphate synthetase (EC 4.1.2.15), encoded by unknown gene and ERR2221271.contigs.RAST.CDS.1278 and ERR2221271.contigs.RAST.CDS.1375. MetaNetX MNXR1486.
- 2-Dehydro-3-deoxy-D-arabino-heptonate 7-phosphate → 3-Dehydroquinate + phosphate in the cytosol. 3-dehydroquinate synthase (EC 4.2.3.4), encoded by ERR2221271.contigs.RAST.CDS.1376. MetaNetX MNXR1594.
- 3-Dehydroquinate → 3-Dehydroshikimate + H2O in the cytosol. 3-dehydroquinate dehydratase, irreversible (EC 4.2.1.10), encoded by ERR2221271.contigs.RAST.CDS.1664. MetaNetX MNXR55233.
- 3-Dehydroshikimate + H+ + NADPH ⇌ NADP+ + Shikimate in the cytosol. shikimate dehydrogenase (EC 1.1.1.25), encoded by ERR2221271.contigs.RAST.CDS.1661 or ERR2221271.contigs.RAST.CDS.1665. MetaNetX MNXR55917.
- ATP + Shikimate → ADP + H+ + Shikimate 5-phosphate in the cytosol. shikimate kinase (EC 2.7.1.71), encoded by ERR2221271.contigs.RAST.CDS.1335 or ERR2221271.contigs.RAST.CDS.792. MetaNetX MNXR4842.
- Phosphoenolpyruvate + Shikimate 5-phosphate ⇌ 5-O-(1-Carboxyvinyl)-3-phosphoshikimate + phosphate in the cytosol. 3-phosphoshikimate 1-carboxyvinyltransferase (EC 2.5.1.19), encoded by ERR2221271.contigs.RAST.CDS.2024. MetaNetX MNXR4464.
- 5-O-(1-Carboxyvinyl)-3-phosphoshikimate → chorismate + phosphate in the cytosol. chorismate synthase (EC 4.2.3.5), encoded by ERR2221271.contigs.RAST.CDS.1641. MetaNetX MNXR1160.
- L-Arogenate + Oxaloacetate ⇌ L-aspartate + Prephenate in the cytosol. L-arogenate:2-oxoglutarate aminotransferase (EC 2.6.1.57), encoded by ERR2221271.contigs.RAST.CDS.1281. MetaNetX MNXR8691.
- H+ + Prephenate → CO2 + H2O + keto-phenylpyruvate in the cytosol. prephenate dehydratase (EC 4.2.1.51), encoded by ERR2221271.contigs.RAST.CDS.1673. MetaNetX MNXR4404.
- 2-Oxoglutarate + L-phenylalanine ⇌ L-glutamate + keto-phenylpyruvate in the cytosol. Phenylalanine Transaminase (EC 2.6.1.1, 2.6.1.42, 2.6.1.5, 2.6.1.57, 2.6.1.58, 2.6.1.9), encoded by ERR2221271.contigs.RAST.CDS.1281 or (ERR2221271.contigs.RAST.CDS.1280 and unknown gene). Rhea 25155; KEGG R00694; MetaNetX MNXR102631.

Genes: ERR2221271.contigs.RAST.CDS.1641, ERR2221271.contigs.RAST.CDS.1278, ERR2221271.contigs.RAST.CDS.1375, ERR2221271.contigs.RAST.CDS.1376, ERR2221271.contigs.RAST.CDS.1664, ERR2221271.contigs.RAST.CDS.1281, ERR2221271.contigs.RAST.CDS.1280, ERR2221271.contigs.RAST.CDS.1673, ERR2221271.contigs.RAST.CDS.2024, ERR2221271.contigs.RAST.CDS.1661, ERR2221271.contigs.RAST.CDS.1665, ERR2221271.contigs.RAST.CDS.1335, ERR2221271.contigs.RAST.CDS.792